AGORA2 Bacteroides stercoris ERR2230162: Plant polysaccharide degradation
Organism: Bacteroides stercoris ERR2230162
4 reactions and 1 gene.

reaction | equation | compartment | EC | gene rule | PMID
Inulin degradation, extracellular, periplasmatic | 25 H2O + Chicory inulin -> 25 D-Fructose + Kestopentaose (4 fru, 1 glc inulin-type fructo-oligosaccharide) | periplasm | - | - | -
Pectin degradation, periplasmatic | 390 H2O + H+ + pectins -> 390 D-Galacturonate + 195 methanol | periplasm | - | - | -
raffinose hydrolyzing enzyme | H2O + Raffinose -> D-Fructose + Melibiose | cytosol | 3.2.1.26 | ERR2230162.contigs.RAST.CDS.1187 | -
sucrose hydrolyzing enzyme | H2O + Sucrose -> D-Fructose + D-glucose | cytosol | 3.2.1.26 | - | -